MapMan bin: RNA biosynthesis > RNA polymerase II-dependent transcription > transcription elongation > PAF1C transcription initiation and elongation complex > component VIP5/RTF1
Species: Solanum lycopersicum
Database: MapMan bin assignment (PLAZA 5.0)
Identifier: 15.3.5.1.3
Parent bin: RNA biosynthesis > RNA polymerase II-dependent transcription > transcription elongation > PAF1C transcription initiation and elongation complex

Genes assigned to this bin (1):
- LOC101265395 (protein RTF1 homolog)
